A KEGG organism pathway
Organism: Agromyces badenianii (Prokaryotes > Bacteria > Actinomycetota > Agromyces)
The steps and any description are KEGG's general ones. This genome's genes are matched to them by orthology.

Reaction sequence 1
1. D-Glyceraldehyde 3-phosphate + Pyruvate <=> 1-Deoxy-D-xylulose 5-phosphate. Pyruvate + D-Glyceraldehyde 3-phosphate <=> 1-Deoxy-D-xylulose 5-phosphate + CO2 (R05636, EC 2.2.1.7). Catalysed by 1-deoxy-D-xylulose-5-phosphate synthase: dxs (DCE93_08400).
2. 1-Deoxy-D-xylulose 5-phosphate => 2-C-Methyl-D-erythritol 4-phosphate. 2-C-Methyl-D-erythritol 4-phosphate + NADP+ <=> 1-Deoxy-D-xylulose 5-phosphate + NADPH + H+ (R05688, EC 1.1.1.267). Catalysed by 1-deoxy-D-xylulose-5-phosphate reductoisomerase: DCE93_04995.
3. 2-C-Methyl-D-erythritol 4-phosphate => 4-(Cytidine 5'-diphospho)-2-C-methyl-D-erythritol. 2-C-Methyl-D-erythritol 4-phosphate + CTP <=> 4-(Cytidine 5'-diphospho)-2-C-methyl-D-erythritol + Diphosphate (R05633, EC 2.7.7.60). Catalysed by 2-C-methyl-D-erythritol 4-phosphate cytidylyltransferase / 2-C-methyl-D-erythritol 2,4-cyclodiphosphate synthase: DCE93_10800.
4. 4-(Cytidine 5'-diphospho)-2-C-methyl-D-erythritol => 2-Phospho-4-(cytidine 5'-diphospho)-2-C-methyl-D-erythritol. 4-(Cytidine 5'-diphospho)-2-C-methyl-D-erythritol + ATP <=> 2-Phospho-4-(cytidine 5'-diphospho)-2-C-methyl-D-erythritol + ADP (R05634, EC 2.7.1.148). Catalysed by 4-diphosphocytidyl-2-C-methyl-D-erythritol kinase: DCE93_03605.
5. 2-Phospho-4-(cytidine 5'-diphospho)-2-C-methyl-D-erythritol => 2-C-Methyl-D-erythritol 2,4-cyclodiphosphate. 2-Phospho-4-(cytidine 5'-diphospho)-2-C-methyl-D-erythritol <=> 2-C-Methyl-D-erythritol 2,4-cyclodiphosphate + CMP (R05637, EC 4.6.1.12). Catalysed by 2-C-methyl-D-erythritol 4-phosphate cytidylyltransferase / 2-C-methyl-D-erythritol 2,4-cyclodiphosphate synthase: DCE93_10800.
6. 2-C-Methyl-D-erythritol 2,4-cyclodiphosphate => 1-Hydroxy-2-methyl-2-butenyl 4-diphosphate. 2-C-Methyl-D-erythritol 2,4-cyclodiphosphate + 2 Reduced ferredoxin <=> 1-Hydroxy-2-methyl-2-butenyl 4-diphosphate + H2O + 2 Oxidized ferredoxin (R08689, EC 1.17.7.1). Catalysed by (E)-4-hydroxy-3-methylbut-2-enyl-diphosphate synthase: DCE93_05105. Alternatively: 1-Hydroxy-2-methyl-2-butenyl 4-diphosphate + H2O + Oxidized flavodoxin <=> 2-C-Methyl-D-erythritol 2,4-cyclodiphosphate + Reduced flavodoxin (R10859, EC 1.17.7.3). Catalysed by (E)-4-hydroxy-3-methylbut-2-enyl-diphosphate synthase: DCE93_05105.
7. 1-Hydroxy-2-methyl-2-butenyl 4-diphosphate => Isopentenyl diphosphate. 1-Hydroxy-2-methyl-2-butenyl 4-diphosphate + 2 Reduced ferredoxin + 2 H+ <=> Isopentenyl diphosphate + 2 Oxidized ferredoxin + H2O (R05884, EC 1.17.7.4). Catalysed by 4-hydroxy-3-methylbut-2-en-1-yl diphosphate reductase: DCE93_03885.
8. Isopentenyl diphosphate <=> Dimethylallyl diphosphate (R01123, EC 5.3.3.2). Catalysed by isopentenyl-diphosphate Delta-isomerase: DCE93_00685.

Reaction sequence 2
1. Dimethylallyl diphosphate + Isopentenyl diphosphate => Geranyl diphosphate. Dimethylallyl diphosphate + Isopentenyl diphosphate <=> Diphosphate + Geranyl diphosphate (R01658, EC 2.5.1.1). Catalysed by geranylgeranyl diphosphate synthase, type I: DCE93_00680, DCE93_06330.
2. Geranyl diphosphate + Isopentenyl diphosphate => trans,trans-Farnesyl diphosphate. Geranyl diphosphate + Isopentenyl diphosphate <=> Diphosphate + trans,trans-Farnesyl diphosphate (R02003, EC 2.5.1.10). Catalysed by geranylgeranyl diphosphate synthase, type I: DCE93_00680, DCE93_06330.
3. trans,trans-Farnesyl diphosphate + Isopentenyl diphosphate => Geranylgeranyl diphosphate. trans,trans-Farnesyl diphosphate + Isopentenyl diphosphate <=> Diphosphate + Geranylgeranyl diphosphate (R02061, EC 2.5.1.29). Catalysed by geranylgeranyl diphosphate synthase, type I: DCE93_00680, DCE93_06330.

Further reactions
Acetyl-CoA <=> Acetoacetyl-CoA. 2 Acetyl-CoA <=> CoA + Acetoacetyl-CoA (R00238, EC 2.3.1.9). Catalysed by acetyl-CoA C-acetyltransferase: DCE93_05025, DCE93_09325.
Geranyl diphosphate + Isopentenyl diphosphate => 2-cis,6-trans-Farnesyl diphosphate. Geranyl diphosphate + Isopentenyl diphosphate <=> 2-cis,6-trans-Farnesyl diphosphate + Diphosphate (R08528, EC 2.5.1.68). Catalysed by short-chain Z-isoprenyl diphosphate synthase: DCE93_03845.
1-Hydroxy-2-methyl-2-butenyl 4-diphosphate => Dimethylallyl diphosphate. Dimethylallyl diphosphate + 2 Oxidized ferredoxin + H2O <=> 1-Hydroxy-2-methyl-2-butenyl 4-diphosphate + 2 Reduced ferredoxin + 2 H+ (R08210, EC 1.17.7.4). Catalysed by 4-hydroxy-3-methylbut-2-en-1-yl diphosphate reductase: DCE93_03885.
trans,trans-Farnesyl diphosphate => di-trans,poly-cis-Undecaprenyl diphosphate. trans,trans-Farnesyl diphosphate + 8 Isopentenyl diphosphate <=> di-trans,poly-cis-Undecaprenyl diphosphate + 8 Diphosphate (R06447, EC 2.5.1.31). Catalysed by undecaprenyl diphosphate synthase: DCE93_06720.

Compounds on the reference map, across all species
Pyruvate; Acetyl-CoA; D-Glyceraldehyde 3-phosphate; Isopentenyl diphosphate; Dimethylallyl diphosphate; Acetoacetyl-CoA; Geranyl diphosphate; Geranylgeranyl diphosphate; (S)-3-Hydroxy-3-methylglutaryl-CoA; (R)-Mevalonate; trans,trans-Farnesyl diphosphate; (R)-5-Phosphomevalonate; (2E,6E)-Farnesol; (R)-5-Diphosphomevalonate; all-trans-Hexaprenyl diphosphate; cis-1,4-Polyisoprene; 2-trans,6-trans-Farnesal; all-trans-Nonaprenyl diphosphate; all-trans-Octaprenyl diphosphate; all-trans-Heptaprenyl diphosphate; all-trans-Pentaprenyl diphosphate; Protein C-terminal S-farnesyl-L-cysteine; di-trans,poly-cis-Undecaprenyl diphosphate; Protein C-terminal S-farnesyl-L-cysteine methyl ester; Phytyl diphosphate; ditrans,polycis-Polyprenyl diphosphate; Polyprenol; 2-C-Methyl-D-erythritol 4-phosphate; 4-(Cytidine 5'-diphospho)-2-C-methyl-D-erythritol; 2-Phospho-4-(cytidine 5'-diphospho)-2-C-methyl-D-erythritol; 1-Deoxy-D-xylulose 5-phosphate; 2-C-Methyl-D-erythritol 2,4-cyclodiphosphate; 1-Hydroxy-2-methyl-2-butenyl 4-diphosphate; Isoprene; 2-cis,6-trans-Farnesyl diphosphate; all-trans-Decaprenyl diphosphate; trans,octacis-Decaprenyl diphosphate; Farnesylcysteine; 2-cis,6-cis-Farnesyl diphosphate; tritrans,heptacis-Undecaprenyl diphosphate; trans,polycis-Polyprenyl diphosphate; S-Farnesyl protein; trans,trans-Farnesyl phosphate; Isopentenyl phosphate; (R)-Mevalonate 3-phosphate; (R)-Mevalonate 3,5-bisphosphate; trans-Anhydromevalonate 5-phosphate

Name of this pathway: Terpenoid backbone biosynthesis - Agromyces badenianii
KEGG pathway agm00900
Class: Metabolism > Metabolism of terpenoids and polyketides

Terpenoids, also known as isoprenoids, are a large class of natural products consisting of isoprene (C5) units. There are two biosynthetic pathways, the mevalonate pathway and the non-mevalonate pathway or the MEP/DOXP pathway, for the terpenoid building blocks: isopentenyl diphosphate (IPP) and dimethylallyl diphosphate (DMAPP). The action of prenyltransferases then generates higher-order building blocks: geranyl diphosphate (GPP), farsenyl diphosphate (FPP), and geranylgeranyl diphosphate (GGPP), which are the precursors of monoterpenoids (C10), sesquiterpenoids (C15), and diterpenoids (C20), respectively. Condensation of these building blocks gives rise to the precursors of sterols (C30) and carotenoids (C40). The MEP/DOXP pathway is absent in higher animals and fungi, but in green plants the MEP/DOXP and mevalonate pathways co-exist in separate cellular compartments. The MEP/DOXP pathway, operating in the plastids, is responsible for the formation of essential oil monoterpenes and linalyl acetate, some sesquiterpenes, diterpenes, and carotenoids and phytol. The mevalonate pathway, operating in the cytosol, gives rise to triterpenes, sterols, and most sesquiterpenes.

Modules complete in this genome
C10-C20 isoprenoid biosynthesis, bacteria (M00364)
C10-C20 isoprenoid biosynthesis, archaea (M00365)
C5 isoprenoid biosynthesis, non-mevalonate pathway (M00096)

Related pathways
Glycolysis / Gluconeogenesis; Ubiquinone and other terpenoid-quinone biosynthesis; Cysteine and methionine metabolism
